MapMan bin: Vesicle trafficking > multi-pathway trafficking regulation > target membrane fusion > regulation
Species: Spirodela polyrhiza
Database: MapMan bin assignment (MapMan store resource 545)
Identifier: 22.5.3.2
Parent bin: Vesicle trafficking > multi-pathway trafficking regulation > target membrane fusion
Child terms with annotated genes: Vesicle trafficking > multi-pathway trafficking regulation > target membrane fusion > regulation > regulatory protein (VPS45) (1); Vesicle trafficking > multi-pathway trafficking regulation > target membrane fusion > regulation > tethering factor (TNO1) (1); Vesicle trafficking > multi-pathway trafficking regulation > target membrane fusion > regulation > regulatory protein (TMS) (1); Vesicle trafficking > multi-pathway trafficking regulation > target membrane fusion > regulation > regulatory ATPase (NSF/SEC18) (1); Vesicle trafficking > multi-pathway trafficking regulation > target membrane fusion > regulation > regulatory protein (alpha-SNAP/SEC17) (1)

Vesicle trafficking > multi-pathway trafficking regulation > target membrane fusion > regulation > regulatory protein (VPS45) (1):
spipo19g0010500

Vesicle trafficking > multi-pathway trafficking regulation > target membrane fusion > regulation > tethering factor (TNO1) (1):
spipo4g0034400

Vesicle trafficking > multi-pathway trafficking regulation > target membrane fusion > regulation > regulatory protein (TMS) (1):
- spipo23g0036200

Vesicle trafficking > multi-pathway trafficking regulation > target membrane fusion > regulation > regulatory ATPase (NSF/SEC18) (1):
spipo1g0027800

Vesicle trafficking > multi-pathway trafficking regulation > target membrane fusion > regulation > regulatory protein (alpha-SNAP/SEC17) (1):
- spipo16g0055800
